Hexose metabolism in Mesorhizobium metallidurans STM 2683

Class: Carbohydrate metabolism. Proteins placed by automatic annotation (unreviewed entries).

Member: aldose 1-epimerase (EC 5.1.3.3). Genes: Galm (MESS2_580032, M5ERL8)
  alpha-D-glucose = beta-D-glucose [RHEA:10264]
